Clusters of the STRING functional association network
Organism: Brachypodium distachyon

Mixed, incl. PWWP domain containing protein PWWP2-like, and PWWP domain: A0A2K2CM69, A0A2K2CMC7, I1HFR1_BRADI, I1HVV3_BRADI, I1IJ81_BRADI
Mixed, incl. Defense response to Gram-negative bacterium, and Response to glucose: A0A2K2D068, I1GKZ2_BRADI, I1H1R5_BRADI, I1HET3_BRADI, I1IJD0_BRADI
Mixed, incl. QUIRKY-like, second C2 domain, and Transcription factor BRX N-terminal domain: A0A0Q3G3H4, A0A0Q3GCQ8, A0A0Q3HCU0, A0A0Q3HKK4, LOC100844846, A0A0Q3HNF3, LOC106866898, LOC100837055, A0A0Q3JLI1, LOC100838962, LOC100841538, A0A0Q3KCV8, LOC100833778, LOC100844319, LOC100825681, LOC100841232, A0A2K2CEU9, A0A2K2CHG0, A0A2K2CUF3, A0A2K2CVX2, I1GL04_BRADI, I1GQB9_BRADI, I1GUF6_BRADI, I1GXA6_BRADI, I1GXA7_BRADI, I1H7L8_BRADI, I1H8A8_BRADI, I1H8E3_BRADI, I1HJ27_BRADI, I1HJ49_BRADI, I1HJT3_BRADI, I1HJX4_BRADI, I1HKI5_BRADI, I1HN41_BRADI, I1HV82_BRADI, I1HVH3_BRADI, I1HW57_BRADI, I1I0C0_BRADI, I1I3P7_BRADI, I1I992_BRADI, I1ICX7_BRADI, I1IF98_BRADI, I1IHY8_BRADI, I1IPE4_BRADI, I1IQ70_BRADI, I1ISH6_BRADI, I1ITD3_BRADI, I1IUQ8_BRADI, I1J1W9_BRADI, I1J3J4_BRADI, I1J3L4_BRADI, I1J3U2_BRADI
Mixed, incl. QUIRKY-like, second C2 domain, and Transcription factor BRX N-terminal domain: A0A0Q3G3H4, A0A0Q3GCQ8, A0A0Q3HCU0, A0A0Q3HKK4, A0A0Q3HNF3, LOC106866898, LOC100837055, A0A0Q3JLI1, LOC100838962, LOC100841538, A0A0Q3KCV8, LOC100833778, LOC100844319, LOC100825681, LOC100841232, A0A2K2CEU9, A0A2K2CHG0, A0A2K2CUF3, I1GL04_BRADI, I1GUF6_BRADI, I1GXA6_BRADI, I1GXA7_BRADI, I1H8A8_BRADI, I1H8E3_BRADI, I1HJ27_BRADI, I1HJT3_BRADI, I1HJX4_BRADI, I1HKI5_BRADI, I1HN41_BRADI, I1HV82_BRADI, I1HVH3_BRADI, I1HW57_BRADI, I1I3P7_BRADI, I1I992_BRADI, I1IF98_BRADI, I1IHY8_BRADI, I1IPE4_BRADI, I1ISH6_BRADI, I1ITD3_BRADI, I1IUQ8_BRADI, I1J1W9_BRADI, I1J3J4_BRADI, I1J3L4_BRADI, I1J3U2_BRADI
Mixed, incl. QUIRKY-like, second C2 domain, and Transcription factor BRX N-terminal domain: A0A0Q3G3H4, A0A0Q3GCQ8, A0A0Q3HKK4, A0A0Q3HNF3, LOC106866898, LOC100838962, A0A0Q3KCV8, LOC100844319, LOC100825681, LOC100841232, A0A2K2CEU9, A0A2K2CHG0, A0A2K2CUF3, I1GL04_BRADI, I1GUF6_BRADI, I1GXA6_BRADI, I1GXA7_BRADI, I1HJX4_BRADI, I1HKI5_BRADI, I1HN41_BRADI, I1HV82_BRADI, I1HVH3_BRADI, I1I3P7_BRADI, I1IF98_BRADI, I1IHY8_BRADI, I1ITD3_BRADI, I1J1W9_BRADI, I1J3J4_BRADI, I1J3L4_BRADI, I1J3U2_BRADI
Mixed, incl. Transcription factor BRX N-terminal domain, and QUIRKY-like, third C2 domain: A0A0Q3G3H4, A0A0Q3GCQ8, A0A0Q3HKK4, A0A0Q3HNF3, LOC100844319, LOC100825681, LOC100841232, A0A2K2CEU9, A0A2K2CHG0, A0A2K2CUF3, I1GL04_BRADI, I1GXA6_BRADI, I1GXA7_BRADI, I1HJX4_BRADI, I1HKI5_BRADI, I1HN41_BRADI, I1HV82_BRADI, I1HVH3_BRADI, I1I3P7_BRADI, I1IF98_BRADI, I1IHY8_BRADI, I1ITD3_BRADI, I1J1W9_BRADI, I1J3J4_BRADI, I1J3L4_BRADI
Mixed, incl. Transcription factor BRX N-terminal domain, and QUIRKY-like, third C2 domain: A0A0Q3G3H4, A0A0Q3HKK4, LOC100825681, A0A2K2CHG0, I1GL04_BRADI, I1GXA6_BRADI, I1GXA7_BRADI, I1HJX4_BRADI, I1HKI5_BRADI, I1HN41_BRADI, I1HVH3_BRADI, I1I3P7_BRADI, I1IF98_BRADI, I1IHY8_BRADI, I1ITD3_BRADI, I1J3J4_BRADI, I1J3L4_BRADI
Mixed, incl. TLC domain-containing protein At5g14285-like, and Late embryogenesis abundant protein Lea14-like: LOC100825681, A0A2K2CHG0, I1GL04_BRADI, I1GXA6_BRADI, I1GXA7_BRADI, I1HJX4_BRADI, I1HKI5_BRADI, I1IF98_BRADI, I1IHY8_BRADI, I1ITD3_BRADI, I1J3L4_BRADI
Mixed, incl. TLC domain-containing protein At5g14285-like, and Unstructured region between BRX_N and BRX domain: LOC100825681, I1HJX4_BRADI, I1HKI5_BRADI, I1IF98_BRADI, I1IHY8_BRADI
Mixed, incl. TLC domain-containing protein At5g14285-like, and Peptidoglycan binding-like: A0A2K2CHG0, I1GL04_BRADI, I1GXA7_BRADI, I1ITD3_BRADI, I1J3L4_BRADI
Mixed, incl. Putative transmembrane family 234, and Transport inhibitor response 1 domain: A0A0Q3GCQ8, LOC100844319, LOC100841232, A0A2K2CEU9, A0A2K2CUF3
Mostly uncharacterized, incl. Kelch motif, and Transport inhibitor response 1 domain: A0A0Q3HCU0, LOC100837055, A0A0Q3JLI1, LOC100841538, I1H8A8_BRADI, I1H8E3_BRADI, I1HJ27_BRADI, I1HJT3_BRADI, I1HW57_BRADI, I1I992_BRADI, I1ISH6_BRADI, I1IUQ8_BRADI
Mixed, incl. Transport inhibitor response 1 domain, and BTB/POZ domain: A0A0Q3HCU0, LOC100837055, LOC100841538, I1H8E3_BRADI, I1HW57_BRADI
Mixed, incl. Kelch motif, and Cystatin-like domain: I1H8A8_BRADI, I1HJ27_BRADI, I1HJT3_BRADI, I1I992_BRADI, I1IUQ8_BRADI
Protein oxidation, and Acyl-CoA-binding protein, ACBP, conserved site: A0A0Q3J7D2, A0A2K2D641, I1GVW4_BRADI, I1I1B4_BRADI, I1IJU4_BRADI
Mixed, incl. Small auxin-up RNA, and Protein NDR1-like: LOC100821637, LOC100845784, LOC100846486, A0A0Q3K0K0, LOC100843810, A0A0Q3PPD5, A0A0Q3QA66, A0A2K2CSR3, A0A2K2CSS5, A0A2K2DJY7, A0A2K2DUK1, I1GL57_BRADI, I1GMN9_BRADI, I1GUK5_BRADI, I1H6F2_BRADI, I1H6P6_BRADI, I1H7F7_BRADI, I1H7G6_BRADI, I1H8A5_BRADI, I1H9A8_BRADI, I1HXH1_BRADI, I1HYR7_BRADI, I1I096_BRADI, I1I993_BRADI, I1IBG3_BRADI, I1IE60_BRADI, I1IGB4_BRADI, I1ISG5_BRADI, I1ISH3_BRADI, I1ISI1_BRADI, I1IT84_BRADI, I1IU68_BRADI, I1J0T5_BRADI, I1J3H8_BRADI, I1J3N3_BRADI
Mixed, incl. Protein NDR1-like, and Small auxin-up RNA: LOC100821637, LOC100845784, LOC100843810, A0A2K2CSR3, A0A2K2CSS5, A0A2K2DJY7, A0A2K2DUK1, I1GL57_BRADI, I1GMN9_BRADI, I1GUK5_BRADI, I1H6F2_BRADI, I1H7F7_BRADI, I1H7G6_BRADI, I1H8A5_BRADI, I1H9A8_BRADI, I1HYR7_BRADI, I1I096_BRADI, I1I993_BRADI, I1IGB4_BRADI, I1ISG5_BRADI, I1ISH3_BRADI, I1ISI1_BRADI, I1IT84_BRADI, I1IU68_BRADI, I1J0T5_BRADI, I1J3H8_BRADI, I1J3N3_BRADI
Mixed, incl. Domain of unknown function DUF641, plant, and Proteinase inhibitor I25, cystatin, conserved site: LOC100845784, I1GMN9_BRADI, I1H7G6_BRADI, I1H8A5_BRADI, I1H9A8_BRADI, I1HYR7_BRADI, I1IGB4_BRADI, I1ISH3_BRADI, I1J0T5_BRADI, I1J3N3_BRADI
Mixed, incl. Glycosyltransferase BC10-like: LOC100845784, I1H7G6_BRADI, I1H9A8_BRADI, I1IGB4_BRADI, I1J3N3_BRADI
Mixed, incl. Domain of unknown function DUF641, plant, and Proteinase inhibitor I25, cystatin, conserved site: I1GMN9_BRADI, I1H8A5_BRADI, I1HYR7_BRADI, I1ISH3_BRADI, I1J0T5_BRADI
Mixed, incl. Protein NDR1-like, and Pentatricopeptide repeat-containing protein THA8L-like: LOC100843810, A0A2K2CSR3, A0A2K2CSS5, A0A2K2DUK1, I1GL57_BRADI, I1GUK5_BRADI, I1H6F2_BRADI, I1H7F7_BRADI, I1I096_BRADI, I1ISI1_BRADI, I1IU68_BRADI, I1J3H8_BRADI
Mixed, incl. IRK-interacting protein-like, and Protein NDR1-like: LOC100843810, A0A2K2CSS5, A0A2K2DUK1, I1GL57_BRADI, I1H7F7_BRADI, I1J3H8_BRADI
Mixed, incl. Zinc finger CCCH domain-containing protein 13/40, and Small auxin-up RNA: A0A0Q3K0K0, A0A0Q3PPD5, A0A0Q3QA66, I1HXH1_BRADI, I1IBG3_BRADI, I1IE60_BRADI
Mostly uncharacterized, incl. Photosystem I reaction centre subunit N, chloroplastic, and OPENER-like: A0A0Q3FHD6, A0A0Q3JHK7, A0A0Q3LEC8, A0A0Q3LF76, LOC112272383, LOC100845607, I1GNP1_BRADI, I1GNP4_BRADI, I1GQG8_BRADI, I1H1W5_BRADI, I1H9Y7_BRADI, I1HG08_BRADI, I1HN77_BRADI, I1HSE2_BRADI, I1HT18_BRADI, I1IDV5_BRADI, I1II55_BRADI, I1INX2_BRADI, I1IV60_BRADI, I1IYZ1_BRADI
Mixed, incl. Photosystem I reaction centre subunit N, chloroplastic, and OPENER-like: A0A0Q3JHK7, LOC100845607, I1GNP1_BRADI, I1GNP4_BRADI, I1H1W5_BRADI, I1HG08_BRADI, I1HN77_BRADI, I1HSE2_BRADI, I1HT18_BRADI, I1IDV5_BRADI, I1II55_BRADI
Photosystem I reaction centre subunit N, chloroplastic, and OPENER-like: I1GNP1_BRADI, I1GNP4_BRADI, I1HN77_BRADI, I1HSE2_BRADI, I1II55_BRADI
Cysteine oxygenase/2-aminoethanethiol dioxygenase, and Heat shock factor: LOC100822722, LOC100842232, I1GPW5_BRADI, I1HPK7_BRADI, I1HR89_BRADI
Mixed, incl. Dolichol-phosphate-mannose synthase complex, and DESIGUAL/Modifying wall lignin-1/2: A0A0Q3FHD6, A0A0Q3LEC8, LOC112272383, I1INX2_BRADI, I1IV60_BRADI
DTW domain-containing protein DTWD2/TAPT, and tRNA N2-guanine methylation: LOC100828740, I1GYG0_BRADI, I1HKJ9_BRADI, I1IUI6_BRADI, I1J0B6_BRADI
Mixed, incl. Glycosyl transferase family 41, and Zinc finger, PHD-type, conserved site: LOC100842761, A0A0Q3FBS8, LOC100842542, LOC100825045, A0A0Q3GUB6, A0A0Q3H3N4, A0A0Q3IAD6, LOC100829677, A0A0Q3JZ83, A0A0Q3LTJ6, A0A0Q3P0F1, A0A0Q3P280, A0A2K2CNS8, A0A2K2CT54, A0A2K2CZI0, LOC100822323, A0A2K2DL56, LOC100821136, I1GL44_BRADI, I1HI28_BRADI, I1HKV6_BRADI, I1HTX9_BRADI, I1I8S9_BRADI, I1I9H7_BRADI, I1I9R3_BRADI, I1IME4_BRADI, I1IQL6_BRADI
Mixed, incl. Glycosyl transferase family 41, and Microspherule protein 1: LOC100842542, LOC100825045, A0A0Q3GUB6, A0A0Q3JZ83, A0A0Q3P0F1, A0A0Q3P280, A0A2K2CNS8, A0A2K2CZI0, LOC100821136, I1HKV6_BRADI, I1HTX9_BRADI, I1I9H7_BRADI, I1I9R3_BRADI, I1IME4_BRADI, I1IQL6_BRADI
Mixed, incl. Glycosyl transferase family 41, and Microspherule protein 1: LOC100842542, A0A0Q3JZ83, A0A0Q3P0F1, A0A0Q3P280, A0A2K2CNS8, A0A2K2CZI0, LOC100821136, I1HKV6_BRADI, I1I9H7_BRADI, I1I9R3_BRADI
Glycosyl transferase family 41, and Microspherule protein 1: A0A0Q3JZ83, A0A0Q3P0F1, LOC100821136, I1HKV6_BRADI, I1I9H7_BRADI
Mostly uncharacterized, incl. Spindle localization, and Icosanoid secretion: LOC100842761, A0A0Q3FBS8, A0A0Q3H3N4, A0A0Q3IAD6, LOC100829677, A0A0Q3LTJ6, A0A2K2CT54, LOC100822323, A0A2K2DL56, I1GL44_BRADI, I1HI28_BRADI, I1I8S9_BRADI
Mixed, incl. Spindle localization, and Icosanoid secretion: A0A0Q3FBS8, LOC100829677, A0A0Q3LTJ6, A0A2K2CT54, LOC100822323, A0A2K2DL56
Mostly uncharacterized, incl. Tapetum determinant 1, and Peroxin 13: A0A0Q3FCY4, LOC100828807, LOC100841860, A0A0Q3IKM4, LOC100834799, A0A0Q3Q610, LOC104583339, A0A2K2CIJ6, LOC100844193, LOC100832348, A0A2K2D2U8, A0A2K2D5Q9, LOC106866174, LOC100837172, LOC112270169, A0A2K2DLB1, A0A2K2DSD4, I1GMI6_BRADI, I1GMZ9_BRADI, I1GPP6_BRADI, I1GPY4_BRADI, I1GQS5_BRADI, I1GWA2_BRADI, I1H431_BRADI, I1H550_BRADI, I1H8L9_BRADI, I1HDW8_BRADI, I1HJX6_BRADI, I1HNX1_BRADI, I1HUL4_BRADI, I1HY31_BRADI, I1HY58_BRADI, I1I055_BRADI, I1I6Y9_BRADI, I1I8Y2_BRADI, I1ID60_BRADI, I1IDV8_BRADI, I1II83_BRADI, I1IK92_BRADI, I1ILI4_BRADI, I1ILI5_BRADI, I1IP46_BRADI, I1IPA8_BRADI, I1IPR3_BRADI, I1IRJ7_BRADI, I1ITE9_BRADI, I1IXT6_BRADI, I1IYK1_BRADI, I1IZG9_BRADI, I1J0J2_BRADI
Mostly uncharacterized, incl. Peroxin 13, and Zn-finger in ubiquitin-hydrolases and other protein: A0A0Q3FCY4, LOC100828807, LOC100841860, LOC100834799, A0A0Q3Q610, LOC104583339, A0A2K2D2U8, A0A2K2D5Q9, LOC106866174, LOC100837172, LOC112270169, A0A2K2DLB1, A0A2K2DSD4, I1GMI6_BRADI, I1GMZ9_BRADI, I1GPP6_BRADI, I1GPY4_BRADI, I1GWA2_BRADI, I1H431_BRADI, I1H550_BRADI, I1H8L9_BRADI, I1HDW8_BRADI, I1HJX6_BRADI, I1HNX1_BRADI, I1HUL4_BRADI, I1HY58_BRADI, I1I6Y9_BRADI, I1I8Y2_BRADI, I1ID60_BRADI, I1II83_BRADI, I1ILI5_BRADI, I1IPA8_BRADI, I1IRJ7_BRADI, I1IXT6_BRADI, I1IYK1_BRADI, I1IZG9_BRADI
Mixed, incl. Peroxin 13, and Tapetum determinant 1: A0A0Q3FCY4, LOC100828807, A0A2K2D5Q9, LOC106866174, LOC112270169, A0A2K2DSD4, I1GMI6_BRADI, I1GPP6_BRADI, I1GPY4_BRADI, I1GWA2_BRADI, I1H431_BRADI, I1H550_BRADI, I1H8L9_BRADI, I1HNX1_BRADI, I1I6Y9_BRADI, I1ID60_BRADI, I1II83_BRADI, I1ILI5_BRADI, I1IPA8_BRADI, I1IXT6_BRADI
Mostly uncharacterized, incl. Protein PHOX1-4, and Tapetum determinant 1: A0A2K2D5Q9, LOC106866174, LOC112270169, A0A2K2DSD4, I1GPY4_BRADI, I1GWA2_BRADI, I1H550_BRADI, I1H8L9_BRADI, I1ID60_BRADI, I1ILI5_BRADI, I1IPA8_BRADI, I1IXT6_BRADI
Mixed, incl. Tapetum determinant 1, and Ion gated channel activity: LOC106866174, I1H8L9_BRADI, I1ID60_BRADI, I1ILI5_BRADI, I1IXT6_BRADI
